Pathway: D-Amino acid metabolism - Roseovarius sp. AK1035
KEGG pathway rok00470
Organism: Roseovarius sp. AK1035 (Prokaryotes > Bacteria > Alphaproteobacteria > Roseovarius)
Genes are placed on KEGG's reference pathway by orthology. The organism may not use every step.
Class: Metabolism > Metabolism of other amino acids

Hydroxyproline degradation, trans-4-hydroxy-L-proline => 2-oxoglutarate (module M00948, partly present):
1) Hydroxyproline <=> cis-4-Hydroxy-D-proline (R03296, EC 5.1.1.8). Catalysed by 4-hydroxyproline epimerase: RAK1035_2608.
2) cis-4-Hydroxy-D-proline => 1-Pyrroline-4-hydroxy-2-carboxylate. Reaction R11428. No gene is listed for this step.
3) 1-Pyrroline-4-hydroxy-2-carboxylate => 2,5-Dioxopentanoate. 1-Pyrroline-4-hydroxy-2-carboxylate + H2O <=> 2,5-Dioxopentanoate + Ammonia (R02280, EC 3.5.4.22). Catalysed by 1-pyrroline-4-hydroxy-2-carboxylate deaminase: RAK1035_2607.
4) 2,5-Dioxopentanoate => 2-Oxoglutarate. 2,5-Dioxopentanoate + NADP+ + H2O <=> 2-Oxoglutarate + NADPH + H+ (R00264, EC 1.2.1.26). Catalysed by 2,5-dioxopentanoate dehydrogenase: RAK1035_2614.

Further reactions:
- D-Arginine => 5-Guanidino-2-oxopentanoate. D-Arginine + Acceptor + H2O <=> 5-Guanidino-2-oxopentanoate + Ammonia + Reduced acceptor (R11018, EC 1.4.99.6). Catalysed by D-arginine dehydrogenase: RAK1035_1254.
- D-Ornithine <=> 5-Amino-2-oxopentanoic acid. D-Ornithine + 2-Oxo acid <=> 5-Amino-2-oxopentanoic acid + D-Amino acid (R02459, EC 2.6.1.21). Catalysed by D-alanine transaminase: RAK1035_1034.
- D-Arginine <=> 5-Guanidino-2-oxopentanoate. D-Arginine + 2-Oxo acid <=> 5-Guanidino-2-oxopentanoate + D-Amino acid (R02924, EC 2.6.1.21). Catalysed by D-alanine transaminase: RAK1035_1034.
- L-Alanine <=> D-Alanine (R00401, EC 5.1.1.1). Catalysed by alanine racemase: RAK1035_3008.
- D-Alanine <=> Pyruvate. D-Alanine + 2-Oxoglutarate <=> Pyruvate + D-Glutamate (R01148, EC 2.6.1.21). Catalysed by D-alanine transaminase: RAK1035_1034.
- D-Alanine => D-Alanyl-D-alanine. ATP + 2 D-Alanine <=> ADP + Orthophosphate + D-Alanyl-D-alanine (R01150, EC 6.3.2.4). Catalysed by D-alanine-D-alanine ligase: RAK1035_3894.
- D-Alanine <=> Pyruvate. D-Amino acid + Pyruvate <=> 2-Oxo acid + D-Alanine (R01344, EC 2.6.1.21). Catalysed by D-alanine transaminase: RAK1035_1034.
- L-Aspartate <=> D-Aspartate (R00491, EC 5.1.1.13). Catalysed by aspartate racemase: RAK1035_2758, RAK1035_2930.
- D-Glutamine => D-Glutamate. D-Glutamine + H2O <=> D-Glutamate + Ammonia (R01579, EC 3.5.1.2). Catalysed by glutaminase: RAK1035_3708; phosphoribosylformylglycinamidine synthase subunit PurQ / glutaminase: RAK1035_2907.
- D-Glutamate => UDP-N-acetylmuramoyl-L-alanyl-D-glutamate. ATP + UDP-N-acetylmuramoyl-L-alanine + D-Glutamate <=> ADP + Orthophosphate + UDP-N-acetylmuramoyl-L-alanyl-D-glutamate (R02783, EC 6.3.2.9). Catalysed by UDP-N-acetylmuramoylalanine--D-glutamate ligase: RAK1035_0009.
- D-Glutamate => N-Acetyl-D-glutamate. D-Glutamate + Acetyl-CoA <=> N-Acetyl-D-glutamate + CoA (R13096, EC 2.3.1.-). Catalysed by D-glutamate N-acetyltransferase: RAK1035_1036.
- N-Acetyl-D-glutamate <=> N-Acetyl-L-glutamate (R13097, EC 5.1.1.25). Catalysed by L-Ala-D/L-Glu epimerase / N-acetyl-D-glutamate racemase: RAK1035_1035.
- L-Glutamate <=> D-Glutamate (R00260, EC 5.1.1.3). Catalysed by glutamate racemase: RAK1035_3385.
- D-Phenylalanine => Phenylpyruvate. D-Phenylalanine + H2O + Quinone <=> Phenylpyruvate + Ammonia + Hydroquinone (R01374, EC 1.4.5.1). Catalysed by D-amino-acid dehydrogenase: RAK1035_3274.
- D-Phenylalanine <=> Phenylpyruvate. D-Phenylalanine + 2-Oxoglutarate <=> Phenylpyruvate + D-Glutamate (R01582, EC 2.6.1.21). Catalysed by D-alanine transaminase: RAK1035_1034.
- LL-2,6-Diaminoheptanedioate <=> meso-2,6-Diaminoheptanedioate (R02735, EC 5.1.1.7). Catalysed by diaminopimelate epimerase: RAK1035_1976.
- meso-2,6-Diaminoheptanedioate => L-Lysine. meso-2,6-Diaminoheptanedioate <=> L-Lysine + CO2 (R00451, EC 4.1.1.20). Catalysed by diaminopimelate decarboxylase: RAK1035_1235.
- D-Lysine => 6-Amino-2-oxohexanoate. D-Lysine + 2-Oxo acid <=> 6-Amino-2-oxohexanoate + D-Amino acid (R02851, EC 2.6.1.21). Catalysed by D-alanine transaminase: RAK1035_1034.

Compounds on the reference map, across all species:
Pyruvate; L-Glutamate; 2-Oxoglutarate; Oxaloacetate; Glycine; L-Alanine; L-Lysine; L-Aspartate; L-Arginine; L-Glutamine; L-Serine; L-Methionine; L-Ornithine; L-Phenylalanine; Acetaldehyde; L-Cysteine; D-Alanine; Putrescine; L-Histidine; L-Proline; Phenylpyruvate; L-Threonine; D-Glutamate; D-Aspartate; 5-Aminopentanoate; 2,5-Dioxopentanoate; D-Ornithine; N-Acetyl-L-glutamate; LL-2,6-Diaminoheptanedioate; meso-2,6-Diaminoheptanedioate; UDP-N-acetylmuramoyl-L-alanyl-D-glutamate; D-Lysine; D-Serine; D-Proline; D-Arginine; D-Cysteine; D-Glutamine; D-Threonine; D-Methionine; D-Alanyl-D-alanine; 5-Amino-2-oxopentanoic acid; Hydroxyproline; 4-Methylthio-2-oxobutanoic acid; Bacitracin; Cadaverine; D-Lombricine; 5-Oxo-D-proline; D-Phenylalanine; N-Phospho-D-lombricine; 6-Amino-2-oxohexanoate; 2-Amino-4-oxopentanoic acid; cis-4-Hydroxy-D-proline; 1-Pyrroline-2-carboxylate; 5-Guanidino-2-oxopentanoate; 5-D-Glutamyl-D-glutamyl-peptide; (2R,4S)-2,4-Diaminopentanoate; O-D-Alanyl-poly(ribitol phosphate); 1-Pyrroline-4-hydroxy-2-carboxylate; D-Alanyl-alanyl-poly(glycerolphosphate); (2R,5S)-2,5-Diaminohexanoate; N-Acetyl-D-phenylalanine; 2-Amino-5-oxohexanoate; Linatine; 2-Oxo-4-hydroxy-5-aminovalerate; Pyrrole-2-carboxylate; D-Histidine; Staphylopine; (2S)-2-Amino-4-{[(1R)-1-carboxy-2-(1H-imidazol-4-yl)ethyl]amino}butanoate; N-Acetyl-D-glutamate

Related pathways:
- Glycolysis / Gluconeogenesis; Citrate cycle (TCA cycle); Alanine, aspartate and glutamate metabolism; Glycine, serine and threonine metabolism; Cysteine and methionine metabolism; Lysine biosynthesis; Lysine degradation; Arginine and proline metabolism; Histidine metabolism; Phenylalanine metabolism; Peptidoglycan biosynthesis; Pyruvate metabolism
